Pentose phosphate pathway - Acidiphilium cryptum
KEGG pathway acr00030
Organism: Acidiphilium cryptum (Prokaryotes > Bacteria > Alphaproteobacteria > Acidiphilium)
Derived from the reference map by orthology, which does not show that the pathway is active here.
Class: Metabolism > Carbohydrate metabolism

The pentose phosphate pathway is a process of glucose turnover that produces NADPH as reducing equivalents and pentoses as essential parts of nucleotides. There are two different phases in the pathway. One is irreversible oxidative phase in which glucose-6P is converted to ribulose-5P by oxidative decarboxylation, and NADPH is generated. The other is reversible non-oxidative phase in which phosphorylated sugars are interconverted to generate xylulose-5P, ribulose-5P, and ribose-5P. Phosphoribosyl pyrophosphate (PRPP) formed from ribose-5P is an activated compound used in the biosynthesis of histidine and purine/pyrimidine nucleotides. This pathway map also shows the Entner-Doudoroff pathway where 6-P-gluconate is dehydrated and then cleaved into pyruvate and glyceraldehyde-3P.

Pentose phosphate pathway (Pentose phosphate cycle) (module M00004, complete in this genome):
1) beta-D-Glucose 6-phosphate => D-Glucono-1,5-lactone 6-phosphate. beta-D-Glucose 6-phosphate + NADP+ <=> D-Glucono-1,5-lactone 6-phosphate + NADPH + H+ (R02736, EC 1.1.1.363, 1.1.1.49). Catalysed by glucose-6-phosphate 1-dehydrogenase: Acry_0465, Acry_1275. Alternatively: beta-D-Glucose 6-phosphate + NAD+ <=> D-Glucono-1,5-lactone 6-phosphate + NADH + H+ (R10907, EC 1.1.1.363). Catalysed by glucose-6-phosphate 1-dehydrogenase: Acry_0465, Acry_1275.
2) D-Glucono-1,5-lactone 6-phosphate => 6-Phospho-D-gluconate. D-Glucono-1,5-lactone 6-phosphate + H2O <=> 6-Phospho-D-gluconate (R02035, EC 3.1.1.31). Catalysed by 6-phosphogluconolactonase: Acry_1273.
3) 6-Phospho-D-gluconate => D-Ribulose 5-phosphate. 6-Phospho-D-gluconate + NADP+ <=> D-Ribulose 5-phosphate + CO2 + NADPH + H+ (R01528, EC 1.1.1.44). Catalysed by 6-phosphogluconate dehydrogenase: Acry_1276. Alternatively: 6-Phospho-D-gluconate + NAD+ <=> D-Ribulose 5-phosphate + CO2 + NADH + H+ (R10221, EC 1.1.1.343). Catalysed by 6-phosphogluconate dehydrogenase: Acry_1276.
4) D-Ribulose 5-phosphate <=> D-Xylulose 5-phosphate (R01529, EC 5.1.3.1). Catalysed by ribulose-phosphate 3-epimerase: Acry_0022, Acry_0827.
5) From the product of step 3: D-Ribulose 5-phosphate <=> D-Ribose 5-phosphate. D-Ribose 5-phosphate <=> D-Ribulose 5-phosphate (R01056, EC 5.3.1.6). Catalysed by ribose 5-phosphate isomerase A: Acry_1272; ribose 5-phosphate isomerase B: Acry_2124.
6) D-Ribose 5-phosphate + D-Xylulose 5-phosphate <=> Sedoheptulose 7-phosphate + D-Glyceraldehyde 3-phosphate. Sedoheptulose 7-phosphate + D-Glyceraldehyde 3-phosphate <=> D-Ribose 5-phosphate + D-Xylulose 5-phosphate (R01641, EC 2.2.1.1). Catalysed by transketolase: Acry_0717, Acry_0718, Acry_1220.
7) Sedoheptulose 7-phosphate + D-Glyceraldehyde 3-phosphate <=> D-Erythrose 4-phosphate + D-Fructose 6-phosphate (R08575, EC 2.2.1.2). Catalysed by transaldolase / glucose-6-phosphate isomerase: Acry_1277.
8) D-Erythrose 4-phosphate + D-Xylulose 5-phosphate <=> D-Fructose 6-phosphate + D-Glyceraldehyde 3-phosphate. D-Fructose 6-phosphate + D-Glyceraldehyde 3-phosphate <=> D-Erythrose 4-phosphate + D-Xylulose 5-phosphate (R01067, EC 2.2.1.1). Catalysed by transketolase: Acry_0717, Acry_0718, Acry_1220.
9) D-Fructose 6-phosphate <=> alpha-D-Glucose 6-phosphate. alpha-D-Glucose 6-phosphate <=> D-Fructose 6-phosphate (R13199, EC 5.3.1.9). Catalysed by transaldolase / glucose-6-phosphate isomerase: Acry_1277.
10) alpha-D-Glucose 6-phosphate <=> beta-D-Glucose 6-phosphate (R02739, EC 5.3.1.9). Catalysed by transaldolase / glucose-6-phosphate isomerase: Acry_1277.

Entner-Doudoroff pathway, glucose-6P => glyceraldehyde-3P + pyruvate (module M00008, complete in this genome):
1) beta-D-Glucose 6-phosphate => D-Glucono-1,5-lactone 6-phosphate. Reaction R02736 (Acry_0465, Acry_1275), as in step 1 of module M00004.
2) D-Glucono-1,5-lactone 6-phosphate => 6-Phospho-D-gluconate. Reaction R02035 (Acry_1273), as in step 2 of module M00004.
3) 6-Phospho-D-gluconate => 2-Dehydro-3-deoxy-6-phospho-D-gluconate. 6-Phospho-D-gluconate <=> 2-Dehydro-3-deoxy-6-phospho-D-gluconate + H2O (R02036, EC 4.2.1.12). Catalysed by phosphogluconate dehydratase: Acry_0466.
4) 2-Dehydro-3-deoxy-6-phospho-D-gluconate <=> D-Glyceraldehyde 3-phosphate + Pyruvate (R05605, EC 4.1.2.14). Catalysed by 2-dehydro-3-deoxyphosphogluconate aldolase / (4S)-4-hydroxy-2-oxoglutarate aldolase: Acry_0467.

Further reactions:
* D-Fructose 1,6-bisphosphate <=> D-Glyceraldehyde 3-phosphate. D-Fructose 1,6-bisphosphate <=> Glycerone phosphate + D-Glyceraldehyde 3-phosphate (R01068, EC 4.1.2.13). Catalysed by fructose-bisphosphate aldolase, class II: Acry_0823; fructose-bisphosphate aldolase, class I: Acry_0380.
* D-Ribose 5-phosphate <=> 5-Phospho-alpha-D-ribose 1-diphosphate. ATP + D-Ribose 5-phosphate <=> AMP + 5-Phospho-alpha-D-ribose 1-diphosphate (R01049, EC 2.7.6.1). Catalysed by ribose-phosphate pyrophosphokinase: Acry_0239, Acry_2059.
* 2-Dehydro-3-deoxy-D-gluconate => 2-Dehydro-3-deoxy-6-phospho-D-gluconate. ATP + 2-Dehydro-3-deoxy-D-gluconate <=> ADP + 2-Dehydro-3-deoxy-6-phospho-D-gluconate (R01541, EC 2.7.1.45). Catalysed by 2-dehydro-3-deoxygluconokinase: Acry_1857.
* D-Xylulose 5-phosphate => D-Glyceraldehyde 3-phosphate. D-Xylulose 5-phosphate + Orthophosphate <=> Acetyl phosphate + D-Glyceraldehyde 3-phosphate + H2O (R01621, EC 4.1.2.9). Catalysed by xylulose-5-phosphate/fructose-6-phosphate phosphoketolase: Acry_3376.
* D-Fructose 1,6-bisphosphate => D-Fructose 6-phosphate. D-Fructose 1,6-bisphosphate + H2O <=> D-Fructose 6-phosphate + Orthophosphate (R00762, EC 3.1.3.11). Catalysed by fructose-1,6-bisphosphatase I: Acry_0821; fructose-1,6-bisphosphatase II / sedoheptulose-1,7-bisphosphatase: Acry_1297.
* alpha-D-Glucose 6-phosphate <=> beta-D-Fructose 6-phosphate (R02740, EC 5.3.1.9). Catalysed by transaldolase / glucose-6-phosphate isomerase: Acry_1277.
* D-Glycerate => 2-Phospho-D-glycerate. D-Glycerate + ATP <=> 2-Phospho-D-glycerate + ADP (R08572, EC 2.7.1.165). Catalysed by glycerate 2-kinase: Acry_1160, Acry_2372.
* D-Glucono-1,5-lactone => D-Gluconic acid. D-Glucono-1,5-lactone + H2O <=> D-Gluconic acid (R01519, EC 3.1.1.17). Catalysed by gluconolactonase: Acry_2591, Acry_2596.
* D-Ribose <=> D-Ribose 5-phosphate. ATP + D-Ribose <=> ADP + D-Ribose 5-phosphate (R01051, EC 2.7.1.15). Catalysed by ribokinase: Acry_2877.
* beta-D-Glucose <=> D-Glucono-1,5-lactone. beta-D-Glucose + NAD+ <=> D-Glucono-1,5-lactone + NADH + H+ (R01520, EC 1.1.1.47). Catalysed by glucose 1-dehydrogenase: Acry_2603, Acry_3136.
* beta-D-Glucose <=> D-Glucono-1,5-lactone. beta-D-Glucose + NADP+ <=> D-Glucono-1,5-lactone + NADPH + H+ (R01521, EC 1.1.1.47). Catalysed by glucose 1-dehydrogenase: Acry_2603, Acry_3136.
* Deoxyribose <=> 2-Deoxy-D-ribose 5-phosphate. 2-Deoxy-D-ribose 5-phosphate + ADP <=> Deoxyribose + ATP (R02750, EC 2.7.1.15). Catalysed by ribokinase: Acry_2877.
* D-Ribose 1,5-bisphosphate => 5-Phospho-alpha-D-ribose 1-diphosphate. D-Ribose 1,5-bisphosphate + ATP <=> 5-Phospho-alpha-D-ribose 1-diphosphate + ADP (R06836, EC 2.7.4.23). Catalysed by ribose 1,5-bisphosphokinase: Acry_2919.

Compounds on the reference map, across all species:
Pyruvate; D-Glucose; D-Fructose 6-phosphate; D-Ribose 5-phosphate; D-Glyceraldehyde 3-phosphate; 5-Phospho-alpha-D-ribose 1-diphosphate; D-Ribose; 3-Phospho-D-glycerate; D-Glucono-1,5-lactone; D-Ribulose 5-phosphate; 2-Dehydro-3-deoxy-D-gluconate; beta-D-Glucose; D-Xylulose 5-phosphate; D-Gluconic acid; D-Glycerate; D-Erythrose 4-phosphate; 6-Phospho-D-gluconate; D-Fructose 1,6-bisphosphate; D-Glyceraldehyde; alpha-D-Ribose 1-phosphate; 2-Phospho-D-glycerate; alpha-D-Glucose 6-phosphate; 2-Deoxy-D-ribose 1-phosphate; 2-Deoxy-D-ribose 5-phosphate; D-Ribose 1,5-bisphosphate; beta-D-Glucose 6-phosphate; D-Ribulose 1,5-bisphosphate; 6-Phospho-2-dehydro-D-gluconate; D-Glucono-1,5-lactone 6-phosphate; Deoxyribose; Sedoheptulose; 2-Amino-2-deoxy-D-gluconate; 2-Dehydro-3-deoxy-6-phospho-D-gluconate; Sedoheptulose 7-phosphate; D-arabino-Hex-3-ulose 6-phosphate; 2-Keto-D-gluconic acid; D-Glucosaminate-6-phosphate

Modules complete in this genome:
* Pentose phosphate pathway (Pentose phosphate cycle) (M00004)
* PRPP biosynthesis, ribose-5P => PRPP (M00005)
* Pentose phosphate pathway, oxidative phase, glucose-6P => ribulose-5P (M00006)
* Pentose phosphate pathway, non-oxidative phase, fructose-6P => ribose-5P (M00007)
* Entner-Doudoroff pathway, glucose-6P => glyceraldehyde-3P + pyruvate (M00008)

Related pathways:
* Glycolysis / Gluconeogenesis; Pentose and glucuronate interconversions; Galactose metabolism; Purine metabolism; Pyrimidine metabolism; Histidine metabolism; Glyoxylate and dicarboxylate metabolism; Vitamin B6 metabolism
